One subsystem of EMBL GEMs Deinococcus deserti VCD115, a genome-scale metabolic model of Deinococcus deserti VCD115: 3 reactions and 2 genes.
The model file names no subsystems; reactions are grouped by the subsystem or pathway that their identifiers have in BiGG, VMH, KEGG or MetaCyc, so a group may be only a fragment of its pathway.

- Adenosine 5'-phosphosulfate + Reduced thioredoxin => AMP + 2 H+ + Sulfite + Oxidized thioredoxin in the cytosol. Adenosine 5'-phosphosulfate reductase; (EC 1.8.4.10), encoded by WP_012693458.1.
- Reduced FMN + O2 + Taurine => Aminoacetaldehyde + FMN + H+ + H2O + Sulfite in the cytosol. FMNH2 dependent monooxygenase, encoded by WP_012694822.1.
- 3 H2O + 3 NADP+ + Methanethiol <=> 4 H+ + Methanesulfonate + 3 NADPH in the cytosol. Metanesulfonate reductase  NADPH2 (EC 1.8.2.2), no gene assigned.

Subsystem: Sulfur metabolism